MapMan bin: Chromatin organisation > post-translational histone modification > histone deacetylation > HD1 histone deacetylase family > class-I histone deacetylase activities > HDA9-PWR deacetylation complex > deacetylase component HDA9
Species: Sequoiadendron giganteum
Database: MapMan bin assignment (PLAZA 5.0)
Identifier: 12.3.2.1.1.1.1
Parent bin: Chromatin organisation > post-translational histone modification > histone deacetylation > HD1 histone deacetylase family > class-I histone deacetylase activities > HDA9-PWR deacetylation complex

Genes assigned to this bin (1):
- SEGI_08891
